XMP biosynthesis via de novo pathway in Paenibacillus riograndensis

Class: Purine metabolism. Proteins placed by automatic annotation (unreviewed entries).

Sub-pathway: XMP from IMP
Step 1 of 1: IMP dehydrogenase (EC 1.1.1.205). Genes: guaB (AMQ84_02280, A0A132UBJ3)
  IMP + NAD(+) + H2O = XMP + NADH + H(+) [RHEA:11708]
